# Styrene degradation - Burkholderia cepacia DDS 7H-2
KEGG pathway bced00643
Organism: Burkholderia cepacia DDS 7H-2 (Prokaryotes > Bacteria > Betaproteobacteria > Burkholderia)
Derived from the reference map by orthology, which does not show that the pathway is active here.
Class: Metabolism > Xenobiotics biodegradation and metabolism

[Reactions]
- Homogentisate => 4-Maleylacetoacetate. Homogentisate + Oxygen <=> 4-Maleylacetoacetate (R02519, EC 1.13.11.5). Catalysed by homogentisate 1,2-dioxygenase: hmgA (DM42_1009).
- 4-Maleylacetoacetate <=> 4-Fumarylacetoacetate (R03181, EC 5.2.1.2). Catalysed by maleylacetoacetate isomerase: maiA (DM42_2259), maiA (DM42_3819).
- 4-Fumarylacetoacetate => Fumarate + Acetoacetate. Acetoacetate + Fumarate <=> 4-Fumarylacetoacetate + H2O (R01364, EC 3.7.1.2). Catalysed by fumarylacetoacetase: fahA (DM42_1008); fumarylacetoacetate (FAA) hydrolase: DM42_2160.
- Acrylamide => Acrylic acid. Acrylic acid + Ammonia <=> Acrylamide + H2O (R05551, EC 3.5.1.4). Catalysed by amidase: DM42_1553, DM42_3543, amiE (DM42_3773), DM42_4449, DM42_4553, DM42_6122.
- 3-Vinylcatechol => 2-Hydroxy-6-oxoocta-2,4,7-trienoate. 3-Vinylcatechol + Oxygen <=> 2-Hydroxy-6-oxoocta-2,4,7-trienoate (R05404, EC 1.13.11.2). Catalysed by catechol 2,3-dioxygenase: DM42_4996.
- 2-Hydroxy-6-oxoocta-2,4,7-trienoate => Acrylic acid + 2-Hydroxy-2,4-pentadienoate. 2-Hydroxy-6-oxoocta-2,4,7-trienoate + H2O <=> 2-Hydroxy-2,4-pentadienoate + Acrylic acid (R05362, EC 3.7.1.9). Catalysed by 2-hydroxymuconate-semialdehyde hydrolase: xylF (DM42_4988).
- Phenylacetaldehyde => Phenylacetic acid. Phenylacetaldehyde + NAD+ + H2O <=> Phenylacetic acid + NADH + H+ (R02536, EC 1.2.1.39). Catalysed by phenylacetaldehyde dehydrogenase: DM42_5692, feaB (DM42_6023).
- 2-Phenylacetamide => Phenylacetic acid. 2-Phenylacetamide + H2O <=> Phenylacetic acid + Ammonia (R02540, EC 3.5.1.4). Catalysed by amidase: DM42_1553, DM42_3543, amiE, DM42_4449, DM42_4553, DM42_6122.
- Phenylacetonitrile => Phenylacetic acid. Phenylacetonitrile + 2 H2O <=> Phenylacetic acid + Ammonia (R07855, EC 3.5.5.1). Catalysed by nitrilase: nit2 (DM42_1138), DM42_6468.

[Other genes on the map]
- DM42_6323: putative glutaconate CoA-transferase subunit B [K28229; EC 4.1.-.-]
